UMP biosynthesis via de novo pathway in Magnetococcus marinus MC-1

Class: Pyrimidine metabolism. Proteins placed by automatic annotation (unreviewed entries).

Sub-pathway: (S)-dihydroorotate from bicarbonate
Step 1 of 3: carbamoyl-phosphate synthase (glutamine-hydrolyzing) (EC 6.3.5.5); glutaminase (EC 3.5.1.2). Genes: carA (Mmc1_3019, A0LC17)
  hydrogencarbonate + L-glutamine + 2 ATP + H2O = carbamoyl phosphate + L-glutamate + 2 ADP + phosphate + 2 H(+) [RHEA:18633]
  L-glutamine + H2O = L-glutamate + NH4(+) [RHEA:15889]
Step 1 of 3: carbamoyl-phosphate synthase (glutamine-hydrolyzing) (EC 6.3.5.5); carbamoyl-phosphate synthase (ammonia) (EC 6.3.4.16). Genes: carB (Mmc1_3018, A0LC16)
  hydrogencarbonate + L-glutamine + 2 ATP + H2O = carbamoyl phosphate + L-glutamate + 2 ADP + phosphate + 2 H(+) [RHEA:18633]
  hydrogencarbonate + NH4(+) + 2 ATP = carbamoyl phosphate + 2 ADP + phosphate + 2 H(+) [RHEA:18029]
Step 3 of 3: dihydroorotase (EC 3.5.2.3). Genes: pyrC (Mmc1_0102, A0L3T8)
  (S)-dihydroorotate + H2O = N-carbamoyl-L-aspartate + H(+) [RHEA:24296]

Sub-pathway: UMP from orotate
Step 1 of 2: orotate phosphoribosyltransferase (EC 2.4.2.10). Genes: pyrE (Mmc1_3732, A0LE24)
  orotidine 5'-phosphate + diphosphate = orotate + 5-phospho-alpha-D-ribose 1-diphosphate [RHEA:10380]
Step 2 of 2: orotidine-5'-phosphate decarboxylase (EC 4.1.1.23). Genes: Mmc1_0514 (A0L4Z6)
  orotidine 5'-phosphate + H(+) = UMP + CO2 [RHEA:11596]

Not placed at a step:
Member. Genes: pyrD (Mmc1_3426, A0LD69)
  (S)-dihydroorotate + A = orotate + AH2 [RHEA:18073]
